GDP-L-fucose biosynthesis via de novo pathway in Duncaniella dubosii

Class: Nucleotide-sugar biosynthesis. Proteins placed by automatic annotation (unreviewed entries).

Sub-pathway: GDP-L-fucose from GDP-alpha-D-mannose
Step 2 of 2: GDP-L-fucose synthase (EC 1.1.1.271). Genes: fcl (E7747_01015, A0A4P7VZK3), fcl (E7747_12535, A0A4P7W4S2)
  GDP-beta-L-fucose + NADP(+) = GDP-4-dehydro-alpha-D-rhamnose + NADPH + H(+) [RHEA:18885]
